Organism: Szabonella alba. Proteins placed by automatic annotation (unreviewed entries).

Sub-pathway: heme O from protoheme
Step 1 of 1: heme o synthase (EC 2.5.1.141). Genes: ctaB (JL811_10740, A0A8K0VDH4)
  heme b + (2E,6E)-farnesyl diphosphate + H2O = Fe(II)-heme o + diphosphate [RHEA:28070]

Pathway: heme O biosynthesis (porphyrin-containing compound metabolism) in Szabonella alba.
